# Caffeine metabolism - Passer montanus (Eurasian tree sparrow)
KEGG pathway pmoa00232
Organism: Passer montanus (Eurasian tree sparrow) (Eukaryotes > Animals > Birds > Passeriformes)
The steps and any description are KEGG's general ones. This genome's genes are matched to them by orthology.
Class: Metabolism > Biosynthesis of other secondary metabolites

## Reactions
1-Methylxanthine => 1-Methyluric acid. 1-Methylxanthine + H2O + Oxygen <=> 1-Methyluric acid + Hydrogen peroxide (R07942, EC 1.17.3.2). Catalysed by xanthine dehydrogenase/oxidase: XDH (120505896).
1,3,7-Trimethyluric acid => 3,6,8-Trimethylallantoin. 1,3,7-Trimethyluric acid + Oxygen + 2 H2O <=> 3,6,8-Trimethylallantoin + CO2 + Hydrogen peroxide (R07981, EC 1.7.3.3). Catalysed by urate oxidase: 120510834.
1,7-Dimethylxanthine <=> 5-Acetylamino-6-formylamino-3-methyluracil (R07940, EC 2.3.1.5). Catalysed by arylamine N-acetyltransferase: 120506955, 120507956, 120507957, 120507958.
1,7-Dimethylxanthine => 1,7-Dimethyluric acid. 1,7-Dimethylxanthine + Oxygen + H2O <=> 1,7-Dimethyluric acid + Hydrogen peroxide (R07977, EC 1.17.3.2). Catalysed by xanthine dehydrogenase/oxidase: XDH.
Theobromine => 3,7-Dimethyluric acid. Theobromine + H2O + Oxygen <=> 3,7-Dimethyluric acid + Hydrogen peroxide (R07978, EC 1.17.3.2). Catalysed by xanthine dehydrogenase/oxidase: XDH.
7-Methylxanthine => 7-Methyluric acid. 7-Methylxanthine + Oxygen + H2O <=> 7-Methyluric acid + Hydrogen peroxide (R07979, EC 1.17.3.2). Catalysed by xanthine dehydrogenase/oxidase: XDH.
